Organism: Zymomonas mobilis subsp. mobilis ZM4 = ATCC 31821. Proteins placed by automatic annotation (unreviewed entries).

Sub-pathway: 5-phospho-alpha-D-ribose 1-diphosphate from D-ribose 5-phosphate (route I)
Step 1 of 1: ribose-phosphate diphosphokinase (EC 2.7.6.1). Genes: prs (ZMO1519, Q5NMB7)
  D-ribose 5-phosphate + ATP = 5-phospho-alpha-D-ribose 1-diphosphate + AMP + H(+) [RHEA:15609]

Pathway: 5-phospho-alpha-D-ribose 1-diphosphate biosynthesis (metabolic intermediate biosynthesis) in Zymomonas mobilis subsp. mobilis ZM4 = ATCC 31821.
